Cell cycle organisation > DNA replication > initiation > GINS DNA replication fork maintenance complex > component PSF2
Daucus carota, MapMan bin assignment (PLAZA 5.0)

Identifier: 13.2.2.5.2
Parent bin: Cell cycle organisation > DNA replication > initiation > GINS DNA replication fork maintenance complex

Genes assigned to this bin (1):
- DCAR_011703
